FAD biosynthesis in Candidatus Syntropharchaeum caldarium

Class: Cofactor biosynthesis. Proteins placed by automatic annotation (unreviewed entries).

Sub-pathway: FAD from FMN
Step 1 of 1: FAD synthase (EC 2.7.7.2). Genes: ribL (SCAL_001329, A0A1F2P9M4)
  FMN + ATP + H(+) = FAD + diphosphate [RHEA:17237]
